# Salmonella infection - Panthera tigris altaica (Amur tiger)
KEGG pathway ptg05132
Organism: Panthera tigris altaica (Amur tiger) (Eukaryotes > Animals > Mammals > Carnivora)
Derived from the reference map by orthology, which does not show that the pathway is active here.
Class: Human Diseases > Infectious disease: bacterial

Salmonella infection usually presents as a self-limiting gastroenteritis or the more severe typhoid fever and bacteremia. The common disease-causing Salmonella species in human is a single species, Salmonella enterica, which has numerous serovars. Following intestinal colonization Salmonella inject effector proteins into the host cells using a type III secretion system (T3SS), T3SS1. Then a small group of effector proteins induce rearrangement of the actin cytoskeleton resulting in membrane ruffles and rapid internalization of the bacteria.The T3SS2 is responsible for translocating effector proteins that direct Salmonella-containing vacuole (SCV) maturation. The majority of the bacteria are known to survive and replicate in SCV.

[Interactions and regulation (reference wiring, genes placed by orthology)]
* RAB5A/RAB5B/RAB5C binds PIK3C3.
* RAB7A/RAB7B binds RILP.
* RILP binds the complex of DYNC1H1 group (DYNC1H1, DYNC2H1, DYNC1I2, DYNC1I1, DYNC1LI1, DYNC1LI2, DYNC2LI1, DYNLL1, DYNLL2, DYNLRB1, DYNLRB2, DYNLT1, DYNLT3) + DCTN1 group (DCTN1, DCTN2, DCTN3, DCTN4, DCTN5, DCTN6, ACTR1A, ACTR1B, ACTR10).
* The complex of DYNC1H1 group + DCTN1 group binds the complex of TUBAL3 group (TUBAL3, TUBA1C, TUBA8, TUBA4A, 102953141 [TUBA], 102954023 [TUBA], 102951399 [TUBA]) + TUBB4A group (TUBB4A, TUBB, TUBB4B, TUBB6, 102963137 [TUBB], 102963413 [TUBB], 102971239 [TUBB], 102955872 [TUBB]).
* RAB7A/RAB7B binds FYCO1.
* FYCO1 binds KIF5A group (KIF5A, KIF5C, KIF5B, KLC2, KLC1, KLC3, KLC4).
* KIF5A group binds the complex of TUBAL3 group + TUBB4A group.
* ARL8B/ARL8A binds PLEKHM2.
* PLEKHM2 activates KIF5A group.
* The complex of EXOC7 + EXOC2 + EXOC5 binds EXOC4.
* PLEKHM2 inhibits RAB9A/RAB9B.
* RAB9A/RAB9B indirectly activates M6PR.
* RAB9A/RAB9B binds GCC2.
* GCC2 binds STX10.
* PFN4 group (PFN4, PFN1, PFN3, PFN2, 102962391 [PFN]) indirectly activates ACTG1/ACTB.
* FLNA indirectly activates ACTG1/ACTB.
* The complex of ANXA2 + S100A10 binds AHNAK/AHNAK2.
* AHNAK/AHNAK2 binds ACTG1/ACTB.
* RALA activates the complex of EXOC2 + EXOC4 + EXOC5.
* ARHGEF26 activates RHOG/102965418 [RHOG].
* RHOG/102965418 [RHOG] activates ELMO1/ELMO2.
* CDC42 indirectly activates NOD1 and PAK1/PAK3.
* PAK1/PAK3 activates MYO6 and RAF1 by phosphorylation.
* MYO6 indirectly activates PIK3CD group (PIK3CD, PIK3CA, PIK3CB, PIK3CG, PIK3C2G, PIK3C2A, PIK3C2B).
* PIK3CD group is linked to CYTH1/CYTH4/CYTH2 via Phosphatidylinositol-3,4,5-trisphosphate.
* PIK3CD group is linked to SNX18/SNX33/SNX9 via 1-Phosphatidyl-1D-myo-inositol 3,4-bisphosphate.
* SNX18/SNX33/SNX9 indirectly activates WASL and DNM2.
* CYTH1/CYTH4/CYTH2 activates ARF6.
* ARF6 activates ARF1/102966853 [ARF1_2].
* ARF1/102966853 [ARF1_2] activates the complex of WASF3 + ABI1 + BRK1 + NCKAP1/NCKAP1L + CYFIP2/CYFIP1.
* The complex of WASF3 + ABI1 + BRK1 + NCKAP1/NCKAP1L + CYFIP2/CYFIP1 activates ACTR2 group (ACTR2, ACTR3B, ACTR3, ARPC5L, ARPC5, ARPC4, ARPC3, ARPC1B, ARPC1A, ARPC2).
* ACTR2 group activates ACTG1/ACTB.
* RAF1 activates MAP2K1/MAP2K2 by phosphorylation.
* MAP2K1/MAP2K2 activates MAPK1/MAPK3 by phosphorylation.
* MAPK1/MAPK3 activates FOS/JUN.
* FOS/JUN induces expression of TNF, IL1B, IL6 and IL8/102953898 [IL8].
* NOD1 activates RIPK2.
* RIPK2 indirectly activates the complex of NFKB1 + RELA.
* The complex of NFKB1 + RELA induces expression of TNF, IL1B, IL6 and IL8/102953898 [IL8].
* RHOA activates ROCK2.
* RHOA indirectly activates NOD1.
* ROCK2 activates FHOD1 and MYL2 group (MYL2, MYL5, MYL7, MYL9, MYL10, MYL12B, MYLPF, 102971525 [MYL12]) by phosphorylation.
* RAC1 indirectly activates NOD1 and PAK1/PAK3.
* RAC1 activates the complex of WASF3 + ABI1 + BRK1 + NCKAP1/NCKAP1L + CYFIP2/CYFIP1.
* HSP90AA1/HSP90AB1/HSP90B1 activates RIPK2.
* CSE1L activates KPNA1/KPNA3/KPNA4.
* KPNA1/KPNA3/KPNA4 activates the complex of NFKB1 + RELA.
* PKN1 indirectly inhibits the complex of NFKB1 + RELA.
* Lipopolysaccharide activates CD14.
* CD14 activates the complex of LY96 + TLR4.
* The complex of LY96 + TLR4 activates the complex of MYD88 + TIRAP.
* The complex of MYD88 + TIRAP activates IRAK4.
* IRAK4 activates TRAF6.
* TRAF6 activates the complex of MAP3K7 + TAB1/TAB2/TAB3.
* The complex of MAP3K7 + TAB1/TAB2/TAB3 activates the complex of IKBKB + CHUK, MAP2K3/MAP2K6 and MAP2K4/MAP2K7 by phosphorylation.
* The complex of IKBKB + CHUK phosphorylates NFKBIA and RPS3.
* NFKBIA dissociates from the complex of NFKB1 + RELA.
* RPS3 activates the complex of NFKB1 + RELA.
* MAP2K4/MAP2K7 activates MAPK10/MAPK8/MAPK9 by phosphorylation.
* MAPK10/MAPK8/MAPK9 activates FOS/JUN by phosphorylation.
* MAP2K3/MAP2K6 activates MAPK1/MAPK3 and MAPK13 group (MAPK13, MAPK12, MAPK11, MAPK14) by phosphorylation.
* MAPK13 group activates FOS/JUN.
* The complex of 102962241 [TLR2]/102964242 [TLR2] + TLR6 activates the complex of MYD88 + TIRAP.
* The complex of MYD88 + TIRAP activates IRAK4.
* The complex of SKP1 + FBXO22 activates NFKBIA by ubiquitination.
* TLR5 activates MYD88.
* MYD88 activates IRAK4.
* TLR9 activates MYD88.
* HRAS activates RAF1.
* CTNNB1 activates TCF7 group (TCF7, TCF7L1, TCF7L2, LEF1).
* TCF7 group induces expression of MYC.
* TNF activates TNFRSF1A.
* TNFRSF1A activates the complex of TRADD + TRAF2 + RIPK1 + BIRC2/BIRC3.
* The complex of TRADD + TRAF2 + RIPK1 + BIRC2/BIRC3 activates the complex of MAP3K7 + TAB1/TAB2/TAB3.
* The complex of TRADD + TRAF2 + RIPK1 + BIRC2/BIRC3 activates RIPK3 by phosphorylation.
* GAPDH group (GAPDH, 102972075 [GAPDH], 102952748 [GAPDH], 102969425 [GAPDH], 107180331 [GAPDH], 102961605 [GAPDH]) activates the complex of TRADD + TRAF2 + RIPK1 + BIRC2/BIRC3.
* RHOB/RHOH indirectly activates AKT3/AKT2.
* AKT3/AKT2 indirectly inhibits CASP3.
* RRAS indirectly activates AKT3/AKT2.
* TRAF6 indirectly inhibits BCL2.
* TRAF6 indirectly activates BAX/BAK1.
* BAX/BAK1 indirectly activates 102966744 [CYC]/102952864 [CYC]/102960081 [CYC].
* CASP8 activates CASP3 and CASP7.
* TNFSF10 activates 102952670 [TNFRSF10A_B].
* Lipopolysaccharide activates 102967742 [CASP4].
* 102967742 [CASP4] activates GSDMD.
* NAIP activates NLRC4.
* NLRC4 activates PYCARD.
* AKT3/AKT2 indirectly inhibits PYCARD.
* 102954761 [NLRP3] activates PYCARD.

[Genes]
* PODXL (102961056): podocalyxin like [K06817]
* PTPRC (102954348): protein tyrosine phosphatase, receptor type C [K06478; EC 3.1.3.48]
* RAB5A (102956448): RAB5A, member RAS oncogene family [K07887]
* RAB5B (102960245): RAB5B, member RAS oncogene family [K07888]
* RAB5C (102956967): RAB5C, member RAS oncogene family [K07889]
* PIK3C3 (102971493): phosphatidylinositol 3-kinase catalytic subunit type 3 [K00914; EC 2.7.1.137]
* RAB7A (102966491): RAB7A, member RAS oncogene family [K07897; EC 3.6.5.2]
* RAB7B (102960224): RAB7B, member RAS oncogene family [K07898]
* PLEKHM1 (102964959): pleckstrin homology and RUN domain containing M1 [K23282]
* VPS11 (102956123): VPS11, CORVET/HOPS core subunit [K20179]
* VPS16 (102950513): VPS16, CORVET/HOPS core subunit [K20180]
* VPS18 (102954370): VPS18, CORVET/HOPS core subunit [K20181]
* VPS33A (102968838): VPS33A, CORVET/HOPS core subunit [K20182]
* VPS39 (102960247): VPS39, HOPS complex subunit [K20183]
* VPS41 (102962595): VPS41, HOPS complex subunit [K20184]
* RILP (102957448): Rab interacting lysosomal protein [K13883]
* DYNC1H1 (102967845): dynein cytoplasmic 1 heavy chain 1 [K10413]
* DYNC2H1 (102950535): dynein cytoplasmic 2 heavy chain 1 [K10414]
* DYNC1I2 (102962682): dynein cytoplasmic 1 intermediate chain 2 [K10415]
* DYNC1I1 (102965078): dynein cytoplasmic 1 intermediate chain 1 [K10415]
* DYNC1LI1 (102960387): dynein cytoplasmic 1 light intermediate chain 1 [K10416]
* DYNC1LI2 (102966864): dynein cytoplasmic 1 light intermediate chain 2 [K10416]
* DYNC2LI1 (102952337): dynein cytoplasmic 2 light intermediate chain 1 [K10417]
* DYNLL1 (102954979): dynein light chain LC8-type 1 [K10418]
* DYNLL2 (102951286): dynein light chain LC8-type 2 [K10418]
* DYNLRB1 (102964177): dynein light chain roadblock-type 1 [K10419]
* DYNLRB2 (102967886): dynein light chain roadblock-type 2 [K10419]
* DYNLT1 (102949182): dynein light chain Tctex-type 1 [K10420]
* DYNLT3 (102951205): dynein light chain Tctex-type 3 [K10420]
* DCTN1 (102961867): dynactin subunit 1 [K04648]
* DCTN2 (102952303): dynactin subunit 2 [K10424]
* DCTN3 (102964777): dynactin subunit 3 [K10425]
* DCTN4 (102956992): dynactin subunit 4 [K10426]
* DCTN5 (102957792): dynactin subunit 5 [K10427]
* DCTN6 (102966889): dynactin subunit 6 [K10428]
* ACTR1A (102964800): ARP1 actin-related protein 1 homolog A, centractin alpha [K16575]
* ACTR1B (102966337): ARP1 actin-related protein 1 homolog B, centractin beta [K16575]
* ACTR10 (102958427): actin-related protein 10 homolog [K16576]
* TUBAL3 (102969257): tubulin alpha like 3 [K07374]
* 102953141: tubulin alpha-1A chain [K07374]
* 102954023: tubulin alpha-1A chain-like [K07374]
* TUBA1C (102953725): tubulin alpha-1C chain [K07374]
* TUBA8 (102950928): tubulin alpha 8 [K07374]
* TUBA4A (102962068): tubulin alpha 4a [K07374]
* 102951399: tubulin alpha-8 chain [K07374]
* TUBB4A (102969214): tubulin beta 4A class IVa [K07375]
* 102963137: tubulin beta-2B chain-like [K07375]
* 102963413: tubulin beta-2B chain-like [K07375]
* TUBB (102963307): tubulin beta class I [K07375]
* 102971239: uncharacterized LOC102971239 [K07375]
* TUBB4B (102971736): tubulin beta 4B class IVb [K07375]
* 102955872: tubulin beta chain-like [K07375]
* TUBB6 (102949211): tubulin beta 6 class V [K07375]
* FYCO1 (102953030): FYVE and coiled-coil domain containing 1 [K21954]
* ARL8B (102962013): ADP ribosylation factor like GTPase 8B [K07955]
* ARL8A (102948640): ADP ribosylation factor like GTPase 8A [K07955]
* PLEKHM2 (102964529): pleckstrin homology and RUN domain containing M2 [K15348]
* KIF5A (102967932): kinesin family member 5A [K10396; EC 5.6.1.3]
* KIF5C (102971278): kinesin family member 5C [K10396; EC 5.6.1.3]
* KIF5B (102965837): kinesin family member 5B [K10396; EC 5.6.1.3]
* KLC2 (102966188): kinesin light chain 2 [K10407]
* KLC1 (102970489): kinesin light chain 1 [K10407]
* KLC3 (102971570): kinesin light chain 3 [K10407]
* KLC4 (102962356): kinesin light chain 4 [K10407]
* ACBD3 (102950747): acyl-CoA binding domain containing 3 [K23935]
* RHOA (102952555): ras homolog family member A [K04513]
* M6PR (102962749): mannose-6-phosphate receptor, cation dependent [K10089]
* RAB9A (102957623): ras-related protein Rab-9A [K07899]
* RAB9B (102961877): RAB9B, member RAS oncogene family [K07900]
* GCC2 (102951256): GRIP and coiled-coil domain containing 2 [K20282]
* STX10 (102953386): syntaxin 10 [K23937]
* PFN4 (102966154): profilin family member 4 [K05759]
* PFN1 (102955353): profilin 1 [K05759]
* 102962391: profilin-2-like [K05759]
* PFN3 (102968383): profilin 3 [K05759]
* PFN2 (102966655): profilin 2 [K05759]
* FLNA (102969406): filamin A [K04437]
* EXOC7 (102965535): exocyst complex component 7 [K07195]
* EXOC5 (102957131): exocyst complex component 5 [K19984]
* EXOC4 (102955077): exocyst complex component 4 [K06111]
* EXOC2 (102968999): exocyst complex component 2 [K17637]
* RALA (102961464): RAS like proto-oncogene A [K07834]
* ACTG1 (102971629): actin gamma 1 [K05692]
* ACTB (102971401): actin beta [K05692]
* S100A10 (102961966): S100 calcium binding protein A10 [K17274]
* ANXA2 (102953799): annexin A2 [K17092]
* AHNAK (102950218): AHNAK nucleoprotein [K23934]
* AHNAK2 (102963244): AHNAK nucleoprotein 2 [K23934]
* RHOJ (102950339): ras homolog family member J [K07864]
* ARHGEF26 (102956570): Rho guanine nucleotide exchange factor 26 [K13744]
* RHOG (102954676): ras homolog family member G [K07863]
* 102965418: rho-related GTP-binding protein RhoG-like [K07863]
* ELMO1 (102961652): engulfment and cell motility 1 [K12366]
* ELMO2 (102962506): engulfment and cell motility 2 [K18985]
* ROCK2 (102949986): Rho associated coiled-coil containing protein kinase 2 [K17388; EC 2.7.11.39]
* MYL2 (102954811): myosin light chain 2 [K10351]
* MYL5 (102958022): myosin light chain 5 [K12753]
* MYL7 (102965729): myosin light chain 7 [K12754]
* MYL9 (102964789): myosin light chain 9 [K12755]
* MYL10 (102969892): myosin light chain 10 [K12756]
* MYL12B (102971233): myosin regulatory light chain 12B [K12757]
* 102971525: myosin regulatory light polypeptide 9 [K12757]
* MYLPF (102950335): myosin light chain, phosphorylatable, fast skeletal muscle [K12758]
* FHOD1 (102959606): formin homology 2 domain containing 1 [K23938]
* CDC42 (102973021): cell division cycle 42 [K04393]
* RAC1 (102968561): ras-related C3 botulinum toxin substrate 1 (rho family, small GTP binding protein Rac1) [K04392]
* NCKAP1 (102965307): NCK associated protein 1 [K05750]
* NCKAP1L (102968758): NCK associated protein 1 like [K05750]
* CYFIP2 (102955961): cytoplasmic FMR1 interacting protein 2 [K05749]
* CYFIP1 (102952996): cytoplasmic FMR1 interacting protein 1 [K05749]
* ABI1 (102957036): abl interactor 1 [K23649]
* BRK1 (102964962): BRICK1, SCAR/WAVE actin nucleating complex subunit [K05752]
* WASF3 (102958125): WAS protein family member 3 [K06083]
* ACTR2 (102971744): ARP2 actin related protein 2 homolog [K17260]
* ACTR3B (102965409): ARP3 actin related protein 3 homolog B [K18584]
* ACTR3 (102965872): ARP3 actin related protein 3 homolog [K18584]
* ARPC1B (102963554): actin related protein 2/3 complex subunit 1B [K05757]
* ARPC1A (102963836): actin related protein 2/3 complex subunit 1A [K05757]
* ARPC2 (102952821): actin related protein 2/3 complex subunit 2 [K05758]
* ARPC3 (102951259): actin related protein 2/3 complex subunit 3 [K05756]
* ARPC4 (102956425): actin related protein 2/3 complex subunit 4 [K05755]
* ARPC5L (102953170): actin related protein 2/3 complex subunit 5 like [K05754]
* ARPC5 (102968345): actin related protein 2/3 complex subunit 5 [K05754]
* PAK1 (102963927): p21 (RAC1) activated kinase 1 [K04409; EC 2.7.11.1]
* PAK3 (102960506): p21 (RAC1) activated kinase 3 [K05733; EC 2.7.11.1]
* MYO6 (102957133): myosin VI [K10358]
* PIK3CD (102953082): phosphatidylinositol-4,5-bisphosphate 3-kinase catalytic subunit delta [K00922; EC 2.7.1.153]
* PIK3CA (102965070): phosphatidylinositol-4,5-bisphosphate 3-kinase catalytic subunit alpha [K00922; EC 2.7.1.153]
* PIK3CB (102972487): phosphatidylinositol-4,5-bisphosphate 3-kinase catalytic subunit beta [K00922; EC 2.7.1.153]
* PIK3CG (102953306): phosphatidylinositol-4,5-bisphosphate 3-kinase catalytic subunit gamma [K21289; EC 2.7.1.153]
* PIK3C2G (102967722): phosphatidylinositol-4-phosphate 3-kinase catalytic subunit type 2 gamma [K00923; EC 2.7.1.154]
* PIK3C2A (102970607): phosphatidylinositol-4-phosphate 3-kinase catalytic subunit type 2 alpha [K00923; EC 2.7.1.154]
* PIK3C2B (102966367): phosphatidylinositol-4-phosphate 3-kinase catalytic subunit type 2 beta [K00923; EC 2.7.1.154]
* CYTH1 (102952283): cytohesin 1 [K18441]
* CYTH4 (102961646): cytohesin 4 [K18441]
* CYTH2 (102966777): cytohesin 2 [K18441]
* ARF6 (102959274): ADP ribosylation factor 6 [K07941]
* ARF1 (102971253): ADP ribosylation factor 1 [K07937]
* 102966853: ADP-ribosylation factor 2 [K07937]
* SNX18 (102958322): sorting nexin 18 [K17923]
* SNX33 (102972475): sorting nexin 33 [K17923]
* SNX9 (102972920): sorting nexin 9 [K17923]
* WASL (102972678): Wiskott-Aldrich syndrome like [K23612]
* DNM2 (102965772): dynamin 2 [K23484; EC 3.6.5.5]
* TLR6 (102956461): toll like receptor 6 [K10169]
* 102962241: toll-like receptor 2 [K10159]
* 102964242: toll-like receptor 2 [K10159]
* TIRAP (102970131): TIR domain containing adaptor protein [K05403]
* MYD88 (102952059): myeloid differentiation primary response 88 [K04729]
* CD14 (102956253): CD14 molecule [K04391]
* TLR4 (102959529): toll like receptor 4 [K10160]
* LY96 (102958453): lymphocyte antigen 96 [K05400]
* TLR5 (102965281): toll like receptor 5 [K10168]
* TLR9 (102969160): toll like receptor 9 [K10161]
* IRAK4 (102962570): interleukin 1 receptor associated kinase 4 [K04733; EC 2.7.11.1]
* TRAF6 (102960157): TNF receptor associated factor 6 [K03175; EC 2.3.2.27]
* MAP3K7 (102963341): mitogen-activated protein kinase kinase kinase 7 [K04427; EC 2.7.11.25]
* TAB1 (102950874): TGF-beta activated kinase 1 (MAP3K7) binding protein 1 [K04403]
* TAB2 (102959790): TGF-beta activated kinase 1/MAP3K7 binding protein 2 [K04404]
* TAB3 (102964345): TGF-beta activated kinase 1/MAP3K7 binding protein 3 [K12793]
* CHUK (102949289): conserved helix-loop-helix ubiquitous kinase [K04467; EC 2.7.11.10]
* IKBKB (102963734): inhibitor of nuclear factor kappa B kinase subunit beta [K07209; EC 2.7.11.10]
* NFKBIA (102956127): NFKB inhibitor alpha [K04734]
* NFKB1 (102964232): nuclear factor kappa B subunit 1 [K02580]
* RELA (102951132): RELA proto-oncogene, NF-kB subunit [K04735]
* NOD1 (102951010): nucleotide binding oligomerization domain containing 1 [K08727]
* HSP90AA1 (102954497): heat shock protein 90 alpha family class A member 1 [K04079]
* HSP90AB1 (102950898): heat shock protein 90 alpha family class B member 1 [K04079]
* HSP90B1 (102959647): heat shock protein 90 beta family member 1 [K09487]
* RIPK2 (102957311): receptor interacting serine/threonine kinase 2 [K08846; EC 2.7.11.1]
* CSE1L (102971571): chromosome segregation 1 like [K18423]
* KPNA1 (102952427): karyopherin subunit alpha 1 [K23940]
* KPNA3 (102961480): karyopherin subunit alpha 3 [K23583]
* KPNA4 (102970432): karyopherin subunit alpha 4 [K23583]
* RPS3 (102950271): ribosomal protein S3 [K02985]
* HRAS (102952119): HRas proto-oncogene, GTPase [K02833]
* RAF1 (102955852): Raf-1 proto-oncogene, serine/threonine kinase [K04366; EC 2.7.11.1]
* MAP2K1 (102969757): mitogen-activated protein kinase kinase 1 [K04368; EC 2.7.12.2]
* MAP2K2 (102956808): mitogen-activated protein kinase kinase 2 [K04369; EC 2.7.12.2]
* MAPK1 (102964841): mitogen-activated protein kinase 1 [K04371; EC 2.7.11.24]
* MAPK3 (102960964): mitogen-activated protein kinase 3 [K04371; EC 2.7.11.24]
* MAP2K3 (102949954): mitogen-activated protein kinase kinase 3 [K04432; EC 2.7.12.2]
* MAP2K6 (102966485): mitogen-activated protein kinase kinase 6 [K04433; EC 2.7.12.2]
* MAPK13 (102968191): mitogen-activated protein kinase 13 [K04441; EC 2.7.11.24]
* MAPK12 (102960306): mitogen-activated protein kinase 12 [K04441; EC 2.7.11.24]
* MAPK11 (102960590): mitogen-activated protein kinase 11 [K04441; EC 2.7.11.24]
* MAPK14 (102968482): mitogen-activated protein kinase 14 [K04441; EC 2.7.11.24]
* MAP2K4 (102966812): mitogen-activated protein kinase kinase 4 [K04430; EC 2.7.12.2]
* MAP2K7 (102949140): mitogen-activated protein kinase kinase 7 [K04431; EC 2.7.12.2]
* MAPK10 (102959159): mitogen-activated protein kinase 10 [K04440; EC 2.7.11.24]
* MAPK8 (102950880): mitogen-activated protein kinase 8 [K04440; EC 2.7.11.24]
* MAPK9 (102963096): mitogen-activated protein kinase 9 [K04440; EC 2.7.11.24]
* FOS (102952769): Fos proto-oncogene, AP-1 transcription factor subunit [K04379]
* JUN (102958666): Jun proto-oncogene, AP-1 transcription factor subunit [K04448]
* TNF (102958919): tumor necrosis factor [K03156]
* IL1B (102951272): interleukin 1 beta [K04519]
* IL6 (102968780): interleukin 6 [K05405]
* 102953898: interleukin-8-like [K10030]
* IL8 (102953024): interleukin-8 [K10030]
* CTNNB1 (102959570): catenin beta 1 [K02105]
* TCF7 (102957988): transcription factor 7 (T-cell specific, HMG-box) [K02620]
* TCF7L1 (102958078): transcription factor 7 like 1 [K04490]
* TCF7L2 (102961321): transcription factor 7 like 2 [K04491]
* LEF1 (102970026): lymphoid enhancer binding factor 1 [K04492]
* MYC (102954147): v-myc avian myelocytomatosis viral oncogene homolog [K04377]
* PKN1 (102960418): protein kinase N1 [K06071; EC 2.7.11.13]
* FBXO22 (102952725): F-box protein 22 [K10302]
* SKP1 (102957702): S-phase kinase associated protein 1 [K03094]
* TNFRSF1A (102956793): TNF receptor superfamily member 1A [K03158]
* TRAF2 (102966802): TNF receptor associated factor 2 [K03173; EC 2.3.2.27]
* TRADD (102968597): TNFRSF1A associated via death domain [K03171]
* BIRC2 (102972419): baculoviral IAP repeat containing 2 [K16060]
* BIRC3 (102951731): baculoviral IAP repeat-containing protein 3 [K16060]
* RIPK1 (102964459): receptor interacting serine/threonine kinase 1 [K02861; EC 2.7.11.1]
* 102972075: glyceraldehyde-3-phosphate dehydrogenase-like [K00134; EC 1.2.1.12]
* GAPDH (102956216): glyceraldehyde-3-phosphate dehydrogenase [K00134; EC 1.2.1.12]
* 102952748: glyceraldehyde-3-phosphate dehydrogenase-like [K00134; EC 1.2.1.12]
* 102969425: glyceraldehyde-3-phosphate dehydrogenase-like [K00134; EC 1.2.1.12]
* 107180331: glyceraldehyde-3-phosphate dehydrogenase-like [K00134; EC 1.2.1.12]
* 102961605: glyceraldehyde-3-phosphate dehydrogenase-like [K00134; EC 1.2.1.12]
* TNFSF10 (102963342): tumor necrosis factor superfamily member 10 [K04721]
* 102952670: tumor necrosis factor receptor superfamily member 1A-like [K04722]
* CASP8 (102962460): caspase 8 [K04398; EC 3.4.22.61]
* RIPK3 (102965180): receptor interacting serine/threonine kinase 3 [K08847; EC 2.7.11.1]
* BAX (102949153): BCL2 associated X, apoptosis regulator [K02159]
* BAK1 (102970767): BCL2 antagonist/killer 1 [K14021]
* 102966744: cytochrome c 2-like [K08738]
* 102952864: cytochrome c-like [K08738]
* 102960081: cytochrome c [K08738]
* BCL2 (102953487): BCL2, apoptosis regulator [K02161]
* CASP3 (102954729): caspase 3 [K02187; EC 3.4.22.56]
* CASP7 (102951959): caspase 7 [K04397; EC 3.4.22.60]
* RHOB (102968952): ras homolog family member B [K07856]
* RHOH (102962916): ras homolog family member H [K07873]
* RRAS (102968314): related RAS viral (r-ras) oncogene homolog [K07829]
* AKT3 (102952603): AKT serine/threonine kinase 3 [K04456; EC 2.7.11.1]
* AKT2 (102954757): AKT serine/threonine kinase 2 [K04456; EC 2.7.11.1]
* 102969693: thioredoxin [K03671]
* TXN2 (102963917): thioredoxin 2 [K03671]
* 102954761: NACHT, LRR and PYD domains-containing protein 3-like [K12800]
* NAIP (102972559): NLR family apoptosis inhibitory protein [K12807]
* NLRC4 (102958929): NLR family CARD domain containing 4 [K12805]
* PYCARD (102965910): apoptosis-associated speck-like protein containing a CARD [K12799]
* IL18 (102952004): interleukin 18 [K05482]
* 102967742: caspase-1 [K04394; EC 3.4.22.57, 3.4.22.64]
* GSDMD (102959421): gasdermin D [K20917]

[Compounds on the reference map, across all species]
Lipopolysaccharide; 1-Phosphatidyl-D-myo-inositol; 1-Phosphatidyl-1D-myo-inositol 3-phosphate; Phosphatidylinositol-3,4,5-trisphosphate; 1-Phosphatidyl-1D-myo-inositol 3,4-bisphosphate

[Related pathways]
* MAPK signaling pathway; NF-kappa B signaling pathway; Apoptosis; Necroptosis; NOD-like receptor signaling pathway
